Pathway: Acarbose and validamycin biosynthesis - Prescottella equi
KEGG pathway req00525
Organism: Prescottella equi (Prokaryotes > Bacteria > Actinomycetota > Prescottella)
The steps and any description are KEGG's general ones. This genome's genes are matched to them by orthology.
Class: Metabolism > Biosynthesis of other secondary metabolites

Reactions:
D-Glucose 1-phosphate => dTDP-glucose. dTTP + D-Glucose 1-phosphate <=> Diphosphate + dTDP-glucose (R02328, EC 2.7.7.24). Catalysed by glucose-1-phosphate thymidylyltransferase: rmlA (REQ_02390).
dTDP-glucose => dTDP-4-oxo-6-deoxy-D-glucose. dTDP-glucose <=> dTDP-4-oxo-6-deoxy-D-glucose + H2O (R06513, EC 4.2.1.46). Catalysed by dTDP-glucose 4,6-dehydratase: rmlB (REQ_02410), REQ_26010.
